A KEGG organism pathway
Organism: Halorarum salinum (Prokaryotes > Archaea > Methanobacteriota > Halorarum)
The steps and any description are KEGG's general ones. This genome's genes are matched to them by orthology.
Only part of this genome's gene assignments is listed here.

## Reactions
* 2,4-Diamino-6-nitrotoluene <=> 2,4-Diamino-6-hydroxylaminotoluene (R08034, EC 1.2.7.1). Catalysed by pyruvate ferredoxin oxidoreductase alpha subunit: HUG12_11140; pyruvate ferredoxin oxidoreductase beta subunit: HUG12_11135.

The pathway described above: Nitrotoluene degradation - Halorarum salinum
KEGG pathway halu00633
Class: Metabolism > Xenobiotics biodegradation and metabolism
